# Amino acid metabolism > biosynthesis > aspartate family > aspartate-derived amino acids > methionine > S-methylmethionine cycle > homocysteine S-methyltransferase

Organism: Petunia axillaris
Source: MapMan bin assignment (PLAZA 5.0)

Genes assigned to this bin (3):
- Peaxi162Scf00004g02110
- Peaxi162Scf00092g00025
- Peaxi162Scf00230g01011

Identifier: 4.1.2.2.6.3.1
Parent bin: Amino acid metabolism > biosynthesis > aspartate family > aspartate-derived amino acids > methionine > S-methylmethionine cycle
